LPS O-antigen biosynthesis in Pseudomonas laurylsulfativorans

Class: Bacterial outer membrane biogenesis. Proteins placed by automatic annotation (unreviewed entries).

Member: dTDP-4-dehydrorhamnose reductase (EC 1.1.1.133). Genes: B0D71_23980 (A0A2S3VIG1), B0D71_23895 (A0A2S3VIW6), B0D71_21545 (A0A2S3VKM9)
  dTDP-beta-L-rhamnose + NADP(+) = dTDP-4-dehydro-beta-L-rhamnose + NADPH + H(+) [RHEA:21796]
